AGORA2 Bifidobacterium kashiwanohense DSM 21854: Reactions with no subsystem
Organism: Bifidobacterium kashiwanohense DSM 21854
4 reactions and 7 genes.

- ADP [cytosol] + 4 proton [extracellular space] + hydrogenphosphate [cytosol] => ATP [cytosol] + Water [cytosol] + 3 proton [cytosol]. ATP synthase (four protons for one ATP) (EC 3.6.3.14), encoded by unknown gene and g.239945.CDS.1168 and unknown genes and g.239945.CDS.1596 and g.239945.CDS.1533 and g.239945.CDS.1573 and unknown gene and g.239945.CDS.1808. MetaNetX MNXR81785.
- proton + Nicotinamide adenine dinucleotide - reduced + Riboflavin => Nicotinamide adenine dinucleotide + Reduced riboflavin in the cytosol. flavin reductase (NAD) (EC 1.5.1.36, 1.5.1.41), encoded by g.239945.CDS.927. MetaNetX MNXR82867.
- Reduced ferredoxin + Nicotinamide adenine dinucleotide phosphate <=> Oxidized ferredoxin + proton + Nicotinamide adenine dinucleotide phosphate - reduced in the cytosol. ferredoxin oxidoreductase (EC 1.18.1.2), encoded by g.239945.CDS.1776. MetaNetX MNXR2293.
- 0.0030965 10-Formyltetrahydrofolate + 0.0030965 2-Demethylmenaquinone 8 + 0.0030965 5-Methyltetrahydrofolate + 0.0030965 acyl carrier protein + 0.025011 Peptidoglycan polymer (n subunits) + 0.0030965 Adenosylcobalamin + 0.42793 L-alanine + 0.0030965 S-Adenosyl-L-methionine + 0.2467 L-arginine + 0.20083 L-asparagine + 0.20083 L-aspartate + 40.1102 ATP + 0.0030965 calcium(2+) + 0.0030965 Chloride + 0.010648 cardiolipin (tetraoctadecanoyl, n-C18:0) + 0.010648 cardiolipin (14-methyl-hexadecanoyl, anteiso-C17) + 0.010648 cardiolipin (15-methyl-hexadecanoyl, iso-C17) + 0.0030965 Coenzyme A + 0.0030965 Co2+ + 0.084104 CTP + 0.0030965 Cu2+ + 0.076146 L-cysteine + 0.014032 dATP + 0.018007 dCTP + 0.018007 dGTP + DNA replication + 0.014032 dTTP + 0.0030965 Flavin adenine dinucleotide oxidized + 0.0030965 Fe2+ + 0.0030965 Fe3+ + 0.21909 L-glutamine + 0.21909 L-glutamate + 0.50987 Glycine + 0.001806 glycerol teichoic acid (n=45), linked, unsubstituted + 0.001806 glycerol teichoic acid (n=45), linked, D-ala substituted + 0.001806 glycerol teichoic acid (n=45), linked, glucose substituted + 0.0030965 Reduced glutathione + 0.13541 GTP + 35.5403 Water + 0.079264 L-histidine + 0.2418 L-isoleucine + 0.0030965 potassium + 0.37539 L-leucine + 0.28544 L-lysine + 0.1278 L-methionine + 0.0030965 magnesium + 0.0030965 Mn2+ + 0.0030965 Menaquinone 8 + 0.0030965 Nicotinamide adenine dinucleotide + 0.0030965 Nicotinamide adenine dinucleotide phosphate + 0.010648 phosphatidylethanolamine (dioctadecanoyl, n-C18:0) + 0.010648 Phosphatidylethanolamine (14-methyl-hexadecanoyl, anteiso-C17) + 0.010648 Phosphatidylethanolamine (15-methyl-hexadecanoyl, iso-C17) + 0.010648 Phosphatidylglycerol (dioctadecanoyl, n-C18:0) + 0.010648 Phosphatidylglycerol (14-methyl-hexadecanoyl, anteiso-C17) + 0.010648 Phosphatidylglycerol (15-methyl-hexadecanoyl, iso-C17) + 0.15452 L-phenylalanine + 0.0030965 Protoheme + 0.18435 L-proline + Protein biosynthesis + 0.0030965 Putrescine + 0.0030965 Pyridoxal 5-phosphate + 0.0030965 Ubiquinone-8 + 0.0030965 Riboflavin + RNA transcription + 0.17946 L-serine + 0.0030965 Siroheme + 0.0030965 sulfate + 0.0030965 Spermidine + 0.001885 minor teichoic acid (acetylgalactosamine glucose phosphate, n=30) + 0.0030965 5,6,7,8-Tetrahydrofolate + 0.0030965 Thiamine diphosphate + 0.21107 L-threonine + 0.047202 L-tryptophan + 0.12068 L-tyrosine + 0.025011 Undecaprenyl diphosphate + 0.001806 UDP-D-glucuronate + 0.090832 UTP + 0.35223 L-valine + 0.0030965 Zinc => 0.025011 Peptidoglycan polymer (n-1 subunits) + 40 ADP + 0.0030965 apoprotein + Produced biomass + 0.0030965 Cobinamide + 0.0030965 5,6-Dimethylbenzimidazole + 40 proton + 39.9969 hydrogenphosphate + 0.4846 Diphosphate in the cytosol. biomass404, no gene assigned.

Genes: g.239945.CDS.1168, g.239945.CDS.1596, g.239945.CDS.1533, g.239945.CDS.1573, g.239945.CDS.1808, g.239945.CDS.927, g.239945.CDS.1776